MapMan bin: RNA processing > pre-mRNA splicing > U2-type-intron-specific major spliceosome > U2 small nuclear ribonucleoprotein particle (snRNP) > splicing factor 3B complex
Species: Asparagus officinalis
Database: MapMan bin assignment (PLAZA 5.0)
Identifier: 16.2.1.2.4
Parent bin: RNA processing > pre-mRNA splicing > U2-type-intron-specific major spliceosome > U2 small nuclear ribonucleoprotein particle (snRNP)
Child terms with annotated genes: RNA processing > pre-mRNA splicing > U2-type-intron-specific major spliceosome > U2 small nuclear ribonucleoprotein particle (snRNP) > splicing factor 3B complex > component SF3B1 (1); RNA processing > pre-mRNA splicing > U2-type-intron-specific major spliceosome > U2 small nuclear ribonucleoprotein particle (snRNP) > splicing factor 3B complex > component SF3B2 (1); RNA processing > pre-mRNA splicing > U2-type-intron-specific major spliceosome > U2 small nuclear ribonucleoprotein particle (snRNP) > splicing factor 3B complex > component SF3B3 (3); RNA processing > pre-mRNA splicing > U2-type-intron-specific major spliceosome > U2 small nuclear ribonucleoprotein particle (snRNP) > splicing factor 3B complex > component SF3B4 (1); RNA processing > pre-mRNA splicing > U2-type-intron-specific major spliceosome > U2 small nuclear ribonucleoprotein particle (snRNP) > splicing factor 3B complex > component SF3B5 (3); RNA processing > pre-mRNA splicing > U2-type-intron-specific major spliceosome > U2 small nuclear ribonucleoprotein particle (snRNP) > splicing factor 3B complex > component SF3B6 (1)

RNA processing > pre-mRNA splicing > U2-type-intron-specific major spliceosome > U2 small nuclear ribonucleoprotein particle (snRNP) > splicing factor 3B complex > component SF3B1 (1):
- evm.TU.AsparagusV1_05.2350.V1.1

RNA processing > pre-mRNA splicing > U2-type-intron-specific major spliceosome > U2 small nuclear ribonucleoprotein particle (snRNP) > splicing factor 3B complex > component SF3B2 (1):
- evm.TU.AsparagusV1_07.2135.V1.1

RNA processing > pre-mRNA splicing > U2-type-intron-specific major spliceosome > U2 small nuclear ribonucleoprotein particle (snRNP) > splicing factor 3B complex > component SF3B3 (3):
- evm.TU.AsparagusV1_05.3585.V1.1
- evm.TU.AsparagusV1_05.3583.V1.1
- evm.TU.AsparagusV1_09.1664.V1.1

RNA processing > pre-mRNA splicing > U2-type-intron-specific major spliceosome > U2 small nuclear ribonucleoprotein particle (snRNP) > splicing factor 3B complex > component SF3B4 (1):
evm.TU.AsparagusV1_03.2414.V1.1

RNA processing > pre-mRNA splicing > U2-type-intron-specific major spliceosome > U2 small nuclear ribonucleoprotein particle (snRNP) > splicing factor 3B complex > component SF3B5 (3):
- evm.TU.AsparagusV1_06.1131.V1.1
- evm.TU.AsparagusV1_Unassigned.1202.V1.1
- evm.TU.AsparagusV1_10.1303.V1.1

RNA processing > pre-mRNA splicing > U2-type-intron-specific major spliceosome > U2 small nuclear ribonucleoprotein particle (snRNP) > splicing factor 3B complex > component SF3B6 (1):
evm.TU.AsparagusV1_08.3055.V1.1
